N(7)-methylguanine-tRNA biosynthesis in Rhodotorula graminis WP1

Class: tRNA modification. Proteins placed by automatic annotation (unreviewed entries).

Member: tRNA (guanine(46)-N(7))-methyltransferase (EC 2.1.1.33). Genes: TRM8 (RHOBADRAFT_56302, A0A0P9EXR1)
  guanosine(46) in tRNA + S-adenosyl-L-methionine = N(7)-methylguanosine(46) in tRNA + S-adenosyl-L-homocysteine [RHEA:42708]
